Organism: Ciceribacter ferrooxidans. Proteins placed by automatic annotation (unreviewed entries).

Member: glycine hydroxymethyltransferase (EC 2.1.2.1); D-alanine 2-hydroxymethyltransferase (EC 2.1.2.7). Genes: glyA (EUU22_06950, A0A4Q2TEF3)
  (6R)-5,10-methylene-5,6,7,8-tetrahydrofolate + glycine + H2O = (6S)-5,6,7,8-tetrahydrofolate + L-serine [RHEA:15481]
  (6R)-5,10-methylene-5,6,7,8-tetrahydrofolate + D-alanine + H2O = 2-methylserine + (6S)-5,6,7,8-tetrahydrofolate [RHEA:10064]
Member: methylenetetrahydrofolate reductase (NADH) (EC 1.5.1.54); methylenetetrahydrofolate reductase [NAD(P)H] (EC 1.5.1.20). Genes: metF (EUU22_13470, A0A4Q2T0C9), EUU22_02975 (A0A4Q2TXJ4)
  (6S)-5-methyl-5,6,7,8-tetrahydrofolate + NAD(+) = (6R)-5,10-methylene-5,6,7,8-tetrahydrofolate + NADH + H(+) [RHEA:19821]
Member: formate--tetrahydrofolate ligase (EC 6.3.4.3). Genes: fhs (EUU22_12360, A0A4Q2SZS7)
  (6S)-5,6,7,8-tetrahydrofolate + formate + ATP = (6R)-10-formyltetrahydrofolate + ADP + phosphate [RHEA:20221]
Member: methylenetetrahydrofolate dehydrogenase (NADP(+)) (EC 1.5.1.5); methenyltetrahydrofolate cyclohydrolase (EC 3.5.4.9). Genes: folD (EUU22_19615, A0A4Q2T0Y7)
  (6R)-5,10-methylene-5,6,7,8-tetrahydrofolate + NADP(+) = (6R)-5,10-methenyltetrahydrofolate + NADPH [RHEA:22812]
  (6R)-5,10-methenyltetrahydrofolate + H2O = (6R)-10-formyltetrahydrofolate + H(+) [RHEA:23700]

Pathway: tetrahydrofolate interconversion (one-carbon metabolism) in Ciceribacter ferrooxidans.
